Protein homeostasis > protein quality control > Hsp90 chaperone system
Physcomitrium patens, MapMan bin assignment (PLAZA 5.0)

Identifier: 19.1.6
Parent bin: Protein homeostasis > protein quality control
Child terms with annotated genes: Protein homeostasis > protein quality control > Hsp90 chaperone system > chaperone (Hsp90) (14); Protein homeostasis > protein quality control > Hsp90 chaperone system > Hsp90-co-chaperone (P23) (4); Protein homeostasis > protein quality control > Hsp90 chaperone system > Hsp90-co-chaperone (SGT1) (1)

Protein homeostasis > protein quality control > Hsp90 chaperone system > chaperone (Hsp90) (14):
- LOC112272693 (heat shock protein 90-5, chloroplastic)
- LOC112281433 (heat shock protein 90-5, chloroplastic)
- LOC112286538 (heat shock protein 90-2)
- LOC112286983 (heat shock protein 90-2)
- LOC112289994 (heat shock protein 90-5, chloroplastic)
- LOC112291538 (endoplasmin homolog)
- LOC112292028 (heat shock cognate protein 80)
- LOC112292536 (heat shock protein 90-2)
- Pp3c15_12510
- Pp3c15_12515
- Pp3c15_6620
- Pp3c8_6510
- Pp3s58_270
- Pp3s58_301

Protein homeostasis > protein quality control > Hsp90 chaperone system > Hsp90-co-chaperone (P23) (4):
LOC112281152 LOC112290624 Pp3c3_6160 Pp3c3_6200

Protein homeostasis > protein quality control > Hsp90 chaperone system > Hsp90-co-chaperone (SGT1) (1):
LOC112275288
